7,8-dihydroneopterin triphosphate biosynthesis in Pseudomonas reidholzensis

Class: Cofactor biosynthesis. Proteins placed by automatic annotation (unreviewed entries).

Sub-pathway: 7,8-dihydroneopterin triphosphate from GTP
Step 1 of 1: GTP cyclohydrolase I (EC 3.5.4.16). Genes: folE2 (CCOS865_00154, A0A383RMF7), folE1 (CCOS865_01719, A0A383RSH8)
  GTP + H2O = 7,8-dihydroneopterin 3'-triphosphate + formate + H(+) [RHEA:17473]
